L-aspartate degradation I

Organism: Zea mays Ki3
Source: MaizeGDB_E2P2_Ki3 E2P2 pathway table (computationally predicted pathway/genome database)

Steps:
1. L-aspartate + 2-oxoglutarate <=> oxaloacetate + L-glutamate (EC 2.6.1.1; ASPAMINOTRANS-RXN)
   enzyme: aspartate transaminase, encoded by Zm00029ab045490, Zm00029ab151600, Zm00029ab157780, Zm00029ab248460, Zm00029ab269420, Zm00029ab363780

Genes (6): Zm00029ab045490, Zm00029ab151600, Zm00029ab157780, Zm00029ab248460, Zm00029ab269420, Zm00029ab363780

Identifier: ASPARTATE-DEG1-PWY
Pathway class: L-aspartate Degradation
Evidence in the reference record: computational

Summary (from the reference record of this pathway):
In prokaryotes and eukaryotes the four-carbon amino acid aspartate is converted to the corresponding keto acid oxaloacetate by transamination using α-ketoglutarate as acceptor of the amino group. This reversible reaction also biosynthesizes aspartate (see pathway L-aspartate biosynthesis). Oxaloacetate is a tricarboxylic acid (TCA) cycle intermediate, as shown in the pathway link. Oxaloacetate can also be converted by phosphoenolpyruvate carboxykinase to phosphoenolpyruvate for use in gluconeogenesis (see pathway gluconeogenesis I). Aspartate is therefore a link between amino acid and carbohydrate metabolism. In addition, aspartate is a precursor for the biosynthesis of many other compounds including lysine, threonine, methionine and NAD+ (see aspartate superpathway and L-aspartate biosynthesis).

There are also several other routes for aspartate degradation. In mammals and most land vertebrates, aspartate can be degraded by entering the urea cycle at the point of citrulline, and is ultimately converted to fumarate (see pathway urea cycle). In another eukaryotic route, aspartate is degraded to malate as part of the reversible malate-aspartate shuttle found in liver, heart and kidney. This is one of several shuttle mechanisms used to transfer electrons from cytosolic NADH produced by glycolysis into the mitochondrion, because NADH itself cannot cross the inner mitochondrial membrane (see pathway L-aspartate degradation II). In prokaryotes, aspartate can be degraded to fumarate by aspartate ammonia-lyase (see pathway L-glutamate degradation II). [Voet04] [Gottschalk86] [Salway04a]
